Putrescine biosynthesis I

Organism: Helianthus annuus
Source: Plant Reactome R-HAN-1119447; GO: obsolete putrescine biosynthetic process from arginine (GO:0033388)

Inferred computationally, by protein orthology, from the curated rice pathway; names of forms and residue numbers follow that pathway's proteins.

Part of: Amine and polyamine biosynthesis

Steps:

(1) Arginine decarboxylase
Reaction: L-Arg => CO2 + AGM
Takes place in: cytosol
Catalysed by: Homologues of pyridoxal-dependent decarboxylase protein (LOC_OS06G04070.1), arginine decarboxylase activity (EC 4.1.1.19)
Where:
  L-Arg = L-argininium(1+)
  AGM = agmatinium(2+)
  Homologues of pyridoxal-dependent decarboxylase protein (LOC_OS06G04070.1) = any of LOC110920766, LOC110911542
Leads on, in another pathway, to: Agmatine deiminase (in Putrescine biosynthesis II)

Participating genes (2): LOC110911542, LOC110920766